# Pentose and glucuronate interconversions - Hahella chejuensis
KEGG pathway hch00040
Organism: Hahella chejuensis (Prokaryotes > Bacteria > other Gammaproteobacteria > Hahella)
The steps and any description are KEGG's general ones. This genome's genes are matched to them by orthology.
Class: Metabolism > Carbohydrate metabolism

[Reactions]
* UDP-glucose <=> UDP-glucuronate. UDP-glucose + H2O + 2 NAD+ <=> UDP-glucuronate + 2 NADH + 2 H+ (R00286, EC 1.1.1.22). Catalysed by UDPglucose 6-dehydrogenase: ugd (HCH_04682), HCH_04938.
* D-Xylulose <=> D-Xylulose 5-phosphate. ATP + D-Xylulose <=> ADP + D-Xylulose 5-phosphate (R01639, EC 2.7.1.17). Catalysed by xylulokinase: xylB (HCH_03095).
* Pectate => Digalacturonate. Pectate + H2O <=> Digalacturonate + Pectate (R02360, EC 3.2.1.15). Catalysed by polygalacturonase: HCH_03104.
* D-Glucose 1-phosphate => UDP-glucose. UTP + D-Glucose 1-phosphate <=> Diphosphate + UDP-glucose (R00289, EC 2.7.7.9). Catalysed by UTP--glucose-1-phosphate uridylyltransferase: galU (HCH_04897).
* Pectate => D-Galacturonate. Pectate + H2O <=> D-Galacturonate + Pectate (R01982, EC 3.2.1.15). Catalysed by polygalacturonase: HCH_03104.
* Pectate => 4-(4-Deoxy-alpha-D-gluc-4-enuronosyl)-D-galacturonate. Pectate <=> 4-(4-Deoxy-alpha-D-gluc-4-enuronosyl)-D-galacturonate + Pectate (R02361, EC 4.2.2.2). Catalysed by pectate lyase: HCH_03164.
* D-Ribulose 5-phosphate <=> D-Xylulose 5-phosphate (R01529, EC 5.1.3.1). Catalysed by ribulose-phosphate 3-epimerase: rpe (HCH_06112).
* D-Ribulose <=> D-Ribulose 5-phosphate. ATP + D-Ribulose <=> ADP + D-Ribulose 5-phosphate (R01526, EC 2.7.1.16). Catalysed by ribulokinase: HCH_02472.
* L-Ribulose <=> L-Ribulose 5-phosphate. ATP + L-Ribulose <=> ADP + L-Ribulose 5-phosphate (R02439, EC 2.7.1.16). Catalysed by ribulokinase: HCH_02472.
* D-Arabitol <=> D-Xylulose. D-Arabitol + NAD+ <=> D-Xylulose + NADH + H+ (R05604, EC 1.1.1.11). Catalysed by D-arabinitol 4-dehydrogenase: HCH_01298.
